Peptidoglycan biosynthesis in Algibacter pectinivorans

Class: Cell wall biogenesis. Proteins placed by automatic annotation (unreviewed entries).

Member: D-alanine--D-alanine ligase (EC 6.3.2.4). Genes: ddl (SAMN04487987_105158, A0A1I1Q3V5)
  2 D-alanine + ATP = D-alanyl-D-alanine + ADP + phosphate + H(+) [RHEA:11224]
Member: UDP-N-acetylmuramate dehydrogenase (EC 1.3.1.98). Genes: murB (SAMN04487987_105138, A0A1I1Q2H8)
  UDP-N-acetyl-alpha-D-muramate + NADP(+) = UDP-N-acetyl-3-O-(1-carboxyvinyl)-alpha-D-glucosamine + NADPH + H(+) [RHEA:12248]
Member: glutamate racemase (EC 5.1.1.3). Genes: murI (SAMN04487987_101404, A0A1I1MN97)
  L-glutamate = D-glutamate [RHEA:12813]
Member: UDP-N-acetylmuramoyl-L-alanine--D-glutamate ligase (EC 6.3.2.9). Genes: murD (SAMN04487987_10540, A0A1I1PZC4)
  UDP-N-acetyl-alpha-D-muramoyl-L-alanine + D-glutamate + ATP = UDP-N-acetyl-alpha-D-muramoyl-L-alanyl-D-glutamate + ADP + phosphate + H(+) [RHEA:16429]
Member: UDP-N-acetylglucosamine 1-carboxyvinyltransferase (EC 2.5.1.7). Genes: murA (SAMN04487987_108103, A0A1I1R8Y8)
  phosphoenolpyruvate + UDP-N-acetyl-alpha-D-glucosamine = UDP-N-acetyl-3-O-(1-carboxyvinyl)-alpha-D-glucosamine + phosphate [RHEA:18681]
Member: UDP-N-acetylmuramate--L-alanine ligase (EC 6.3.2.8). Genes: murC (SAMN04487987_10543, A0A1I1PZF3)
  UDP-N-acetyl-alpha-D-muramate + L-alanine + ATP = UDP-N-acetyl-alpha-D-muramoyl-L-alanine + ADP + phosphate + H(+) [RHEA:23372]
Member: UDP-N-acetylmuramoyl-L-alanyl-D-glutamate--2,6-diaminopimelate ligase (EC 6.3.2.13). Genes: murE (SAMN04487987_10538, A0A1I1PZA7)
  UDP-N-acetyl-alpha-D-muramoyl-L-alanyl-D-glutamate + meso-2,6-diaminopimelate + ATP = UDP-N-acetyl-alpha-D-muramoyl-L-alanyl-gamma-D-glutamyl-meso-2,6-diaminopimelate + ADP + phosphate + H(+) [RHEA:23676]
Member: peptidoglycan glycosyltransferase (EC 2.4.99.28). Genes: mtgA (SAMN04487987_102344, A0A1I1NQ18)
  [GlcNAc-(1->4)-Mur2Ac(oyl-L-Ala-gamma-D-Glu-L-Lys-D-Ala-D-Ala)](n)-di-trans,octa-cis-undecaprenyl diphosphate + beta-D-GlcNAc-(1->4)-Mur2Ac(oyl-L-Ala-gamma-D-Glu-L-Lys-D-Ala-D-Ala)-di-trans,octa-cis-undecaprenyl diphosphate = [GlcNAc-(1->4)-Mur2Ac(oyl-L-Ala-gamma-D-Glu-L-Lys-D-Ala-D-Ala)](n+1)-di-trans,octa-cis-undecaprenyl diphosphate + di-trans,octa-cis-undecaprenyl diphosphate + H(+) [RHEA:23708]
Member: UDP-N-acetylmuramoyl-tripeptide--D-alanyl-D-alanine ligase (EC 6.3.2.10). Genes: murF (SAMN04487987_101193, A0A1I1MDL5)
  D-alanyl-D-alanine + UDP-N-acetyl-alpha-D-muramoyl-L-alanyl-gamma-D-glutamyl-meso-2,6-diaminopimelate + ATP = UDP-N-acetyl-alpha-D-muramoyl-L-alanyl-gamma-D-glutamyl-meso-2,6-diaminopimeloyl-D-alanyl-D-alanine + ADP + phosphate + H(+) [RHEA:28374]
Member: phospho-N-acetylmuramoyl-pentapeptide-transferase (EC 2.7.8.13). Genes: mraY (SAMN04487987_10539, A0A1I1PZY6)
  UDP-N-acetyl-alpha-D-muramoyl-L-alanyl-gamma-D-glutamyl-meso-2,6-diaminopimeloyl-D-alanyl-D-alanine + di-trans,octa-cis-undecaprenyl phosphate = di-trans,octa-cis-undecaprenyl diphospho-N-acetyl-alpha-D-muramoyl-L-alanyl-D-glutamyl-meso-2,6-diaminopimeloyl-D-alanyl-D-alanine + UMP [RHEA:28386]
Member: undecaprenyldiphospho-muramoylpentapeptide beta-N-acetylglucosaminyltransferase (EC 2.4.1.227). Genes: murG (SAMN04487987_10542, A0A1I1PZW7)
  di-trans,octa-cis-undecaprenyl diphospho-N-acetyl-alpha-D-muramoyl-L-alanyl-D-glutamyl-meso-2,6-diaminopimeloyl-D-alanyl-D-alanine + UDP-N-acetyl-alpha-D-glucosamine = di-trans,octa-cis-undecaprenyl diphospho-[N-acetyl-alpha-D-glucosaminyl-(1->4)]-N-acetyl-alpha-D-muramoyl-L-alanyl-D-glutamyl-meso-2,6-diaminopimeloyl-D-alanyl-D-alanine + UDP + H(+) [RHEA:31227]
